Organism: Zostera marina
Source: MapMan bin assignment (PLAZA 5.0)

Genes assigned to this bin (3):
- Zosma03g05140
- Zosma01g41450
- Zosma05g09960

MapMan bin: Carbohydrate metabolism > nucleotide sugar biosynthesis > UDP-L-arabinose biosynthesis > UDP-L-arabinose mutase
Identifier: 3.13.7.3
Parent bin: Carbohydrate metabolism > nucleotide sugar biosynthesis > UDP-L-arabinose biosynthesis
